UDP-alpha-D-glucuronate biosynthesis in Methanobrevibacter smithii ATCC 35061

Class: Nucleotide-sugar biosynthesis. Proteins placed by automatic annotation (unreviewed entries).

Sub-pathway: UDP-alpha-D-glucuronate from UDP-alpha-D-glucose
Step 1 of 1: UDP-glucose 6-dehydrogenase (EC 1.1.1.22). Genes: Msm_1612 (A5UNN9)
  UDP-alpha-D-glucose + 2 NAD(+) + H2O = UDP-alpha-D-glucuronate + 2 NADH + 3 H(+) [RHEA:23596]
